Organism: Glossina brevipalpis. Proteins placed by automatic annotation (unreviewed entries).

Member: thymidylate synthase (EC 2.1.1.45). Genes: GBRI034365 (A0A1A9WVU6)
  dUMP + (6R)-5,10-methylene-5,6,7,8-tetrahydrofolate = 7,8-dihydrofolate + dTMP [RHEA:12104]

Pathway: dTTP biosynthesis (pyrimidine metabolism) in Glossina brevipalpis.
